Organism: Physcomitrium patens
Source: MapMan bin assignment (PLAZA 5.0)

Subgroup 1 (1):
LOC112272735

Subgroup 2 (1):
LOC112281350

MapMan bin: Protein modification > phosphorylation > TKL protein kinase superfamily > MLK protein kinase families
Identifier: 18.4.1.31
Parent bin: Protein modification > phosphorylation > TKL protein kinase superfamily
Child terms with annotated genes: Protein modification > phosphorylation > TKL protein kinase superfamily > MLK protein kinase families > protein kinase (MLK-II) (1); Protein modification > phosphorylation > TKL protein kinase superfamily > MLK protein kinase families > protein kinase (MLK-PP2C) (1)
